L-methionine biosynthesis via de novo pathway in Shewanella amazonensis SB2B

Class: Amino-acid biosynthesis. Proteins placed by automatic annotation (unreviewed entries).

Sub-pathway: L-homoserine from L-aspartate
Step 1 of 3: aspartate kinase (EC 2.7.2.4). Genes: Sama_0603 (A1S355), Sama_1049 (A1S4F0)
  L-aspartate + ATP = 4-phospho-L-aspartate + ADP [RHEA:23776]
Step 1 of 3: aspartate kinase (EC 2.7.2.4); homoserine dehydrogenase (EC 1.1.1.3). Genes: Sama_0905 (A1S406), Sama_3170 (A1SAG6)
  L-aspartate + ATP = 4-phospho-L-aspartate + ADP [RHEA:23776]
  L-homoserine + NAD(+) = L-aspartate 4-semialdehyde + NADH + H(+) [RHEA:15757]
  L-homoserine + NADP(+) = L-aspartate 4-semialdehyde + NADPH + H(+) [RHEA:15761]
Step 2 of 3: aspartate-semialdehyde dehydrogenase (EC 1.2.1.11). Genes: asd (Sama_2152, A1S7K1)
  L-aspartate 4-semialdehyde + phosphate + NADP(+) = 4-phospho-L-aspartate + NADPH + H(+) [RHEA:24284]

Sub-pathway: L-methionine from L-homocysteine (MetE route)
Step 1 of 1: 5-methyltetrahydropteroyltriglutamate--homocysteine S-methyltransferase (EC 2.1.1.14). Genes: metE (Sama_2627, A1S8X3)
  5-methyltetrahydropteroyltri-L-glutamate + L-homocysteine = tetrahydropteroyltri-L-glutamate + L-methionine [RHEA:21196]

Sub-pathway: L-methionine from L-homocysteine (MetH route)
Step 1 of 1: methionine synthase (EC 2.1.1.13). Genes: Sama_0758 (A1S3K9)
  (6S)-5-methyl-5,6,7,8-tetrahydrofolate + L-homocysteine = (6S)-5,6,7,8-tetrahydrofolate + L-methionine [RHEA:11172]
